Protein biosynthesis > organelle machinery > translation initiation > initiation factor (IF-2)
Glycine max, MapMan bin assignment (MapMan store resource 533)

Identifier: 17.6.3.3
Parent bin: Protein biosynthesis > organelle machinery > translation initiation

Genes assigned to this bin (4):
- LOC100790572 (translation initiation factor IF-2)
- LOC100781314 (translation initiation factor IF-2)
- LOC100818840 (translation initiation factor IF-2, chloroplastic)
- LOC100778924 (translation initiation factor IF-2, chloroplastic)
